MapMan bin: Protein homeostasis > ubiquitin-proteasome system > ubiquitin-fold protein deconjugation > RUB deconjugation > COP9 signalosome complex
Species: Marchantia polymorpha
Database: MapMan bin assignment (PLAZA 5.0)
Identifier: 19.2.3.3.1
Parent bin: Protein homeostasis > ubiquitin-proteasome system > ubiquitin-fold protein deconjugation > RUB deconjugation
Child terms with annotated genes: Protein homeostasis > ubiquitin-proteasome system > ubiquitin-fold protein deconjugation > RUB deconjugation > COP9 signalosome complex > component CSN1 (1); Protein homeostasis > ubiquitin-proteasome system > ubiquitin-fold protein deconjugation > RUB deconjugation > COP9 signalosome complex > component CSN2 (1); Protein homeostasis > ubiquitin-proteasome system > ubiquitin-fold protein deconjugation > RUB deconjugation > COP9 signalosome complex > component CSN3 (1); Protein homeostasis > ubiquitin-proteasome system > ubiquitin-fold protein deconjugation > RUB deconjugation > COP9 signalosome complex > component CSN4 (1); Protein homeostasis > ubiquitin-proteasome system > ubiquitin-fold protein deconjugation > RUB deconjugation > COP9 signalosome complex > component CSN5 (1); Protein homeostasis > ubiquitin-proteasome system > ubiquitin-fold protein deconjugation > RUB deconjugation > COP9 signalosome complex > component CSN6 (1); Protein homeostasis > ubiquitin-proteasome system > ubiquitin-fold protein deconjugation > RUB deconjugation > COP9 signalosome complex > component CSN7 (1); Protein homeostasis > ubiquitin-proteasome system > ubiquitin-fold protein deconjugation > RUB deconjugation > COP9 signalosome complex > component CSN8 (1)

Protein homeostasis > ubiquitin-proteasome system > ubiquitin-fold protein deconjugation > RUB deconjugation > COP9 signalosome complex > component CSN1 (1):
- Mapoly0035s0029

Protein homeostasis > ubiquitin-proteasome system > ubiquitin-fold protein deconjugation > RUB deconjugation > COP9 signalosome complex > component CSN2 (1):
Mapoly0063s0071

Protein homeostasis > ubiquitin-proteasome system > ubiquitin-fold protein deconjugation > RUB deconjugation > COP9 signalosome complex > component CSN3 (1):
Mapoly0005s0216

Protein homeostasis > ubiquitin-proteasome system > ubiquitin-fold protein deconjugation > RUB deconjugation > COP9 signalosome complex > component CSN4 (1):
- Mapoly0072s0034

Protein homeostasis > ubiquitin-proteasome system > ubiquitin-fold protein deconjugation > RUB deconjugation > COP9 signalosome complex > component CSN5 (1):
- Mapoly0006s0112

Protein homeostasis > ubiquitin-proteasome system > ubiquitin-fold protein deconjugation > RUB deconjugation > COP9 signalosome complex > component CSN6 (1):
Mapoly0151s0043

Protein homeostasis > ubiquitin-proteasome system > ubiquitin-fold protein deconjugation > RUB deconjugation > COP9 signalosome complex > component CSN7 (1):
Mapoly0041s0006

Protein homeostasis > ubiquitin-proteasome system > ubiquitin-fold protein deconjugation > RUB deconjugation > COP9 signalosome complex > component CSN8 (1):
Mapoly0036s0096
